Predicted complex ACTR3C-DUSP21-HCRTR2-SRPX2
Organism: Homo sapiens
Complex Portal accession: CPX-22196

Components:
- HCRTR2 (Orexin receptor type 2, UniProt O43614)
- SRPX2 (Sushi repeat-containing protein SRPX2, UniProt O60687)
- ACTR3C (Actin-related protein 3C, UniProt Q9C0K3)
- DUSP21 (Dual specificity protein phosphatase 21, UniProt Q9H596)

hu.MAP: huMAP3_13706.1
Evidence: machine learning method evidence used in automatic assertion (ECO:0008004)